L-methionine salvage cycle I (bacteria and plants)

Organism: Chromochloris zofingiensis
Source: CzofingiensisCyc enzyme list, placed on PMN pathways by enzyme name (computationally predicted pathway/genome database)

Identifier: PWY-7528
Synonyms: 5'-methylthioadenosine cycle; MTA cycle; Yang cycle
Pathway class: L-methionine Salvage
Sub-pathways: S-methyl-5'-thioadenosine degradation I; spermidine biosynthesis I; S-adenosyl-L-methionine biosynthesis
Evidence in the reference record: computational

Summary (from the reference record of this pathway):
The biosynthesis of several important metabolites involves the consumption of L-methionine through the utilization of S-adenosyl-L-methionine (SAM), in a reaction that releases S-methyl-5'-thioadenosine (MTA). These metabilites include polyamines (see spermine biosynthesis, spermidine biosynthesis I and aminopropylcadaverine biosynthesis), ethene (see ethylene biosynthesis I (plants)), and bacterial auto-inducers (see autoinducer AI-1 biosynthesis). S-methyl-5'-thioadenosine is a strong inhibitor of polyamine biosynthesis and transmethylation reactions, and its concentration is tightly regulated through the methionine salvage cycle, where MTA is recycled through a series of reactions back to L-methionine. The methionine salvage pathway, also called the Yang cycle, is present with some variations in all types of organisms [PMID 19946895] (Escherichia coli is a notorious exception). It has been partially characterized from a number of organisms, including bacteria [PMID 8227039, 7852397, 8694776, 9880484, 11371200], plants, yeast [PMID 3906034], protozoal parasites [PMID 8585735, 11443076] and rat [PMID 7007366, 7068632, 7852397]. The pathway was best studied in the Gram-negative bacterium Klebsiella pneumoniae. While most of the pathway is conserved among all organisms, several variants exist that differ in the initial steps of the pathway, between S-methyl-5'-thioadenosine (MTA) and 5-(methylthio)ribulose 1-phosphate (MTRP). These variants, describing bacteria and plants, higher eukaryotes, and protozoa, are described by several pathways under S-methyl-5'-thioadenosine Degradation. This metabolic differences in the early steps of the methionine salvage pathway are being exploited for developing new drugs targeted against pathogenic microorganisms [PMID 2854458, 2153115, 1929327]. Several variants of the methionine salvage cycle are available in MetaCyc. The pathway shown here operates in bacteria and plants and includes polyamine biosynthesis. About This Pathway The pathway shown here depicts the formation of MTA by the production of the polyamine spermidine, although MTA is also formed during the biosynthesis of other polyamines. Unlike in higher eukaryotes, where the recycling of MTA to methionine starts with phosphorolytic cleavage by EC 2.4.2.28, S-methyl-5′-thioadenosine phosphorylase to yield S-(methyl-5-thio-α-D-ribose 1-phosphate, in most bacteria and plants this conversion is achieved by the action of two enzymes - EC 3.2.2.16, methylthioadenosine nucleosidase and EC 2.7.1.100, S-methyl-5-thioribose kinase, via the intermediate S-methyl-5-thio-D-ribose [PMID 8694776, 10574451] (see S-methyl-5'-thioadenosine degradation I). Once S-(methyl-5-thio-α-D-ribose 1-phosphate is formed, it is recycled back to L-methionine in 6 steps, comprising an isomerase, a dehydratase, an enolase, a phosphatase, an oxygenase, and a transaminase. The last enzyme, a glutamine-dependent transaminase, produces the byproduct 2-oxoglutaramate, which is believed to be toxic. Thus an additional enzyme, an ω-amidase that converts the latter to 2-oxoglutarate, is also considered a part of the pathway [PMID 24837359]. A few notes of interest about the enzymes of this pathway At least in some strains, such as Bacillus subtilis, EC 5.3.2.5, 2,3-diketo-5-methylthiopentyl-1-phosphate enolase, is a one of the few members of the RubisCO protein family [PMID 17352497]. The reaction catalyzed by EC 1.13.11.54, acireductone dioxygenase [iron(II)-requiring], can occur non-enzymatically in the presence of air. It is yet unknown whether the non-enzymatic reaction occurs in vivo [PMID 7852397]. If the enzyme that usually catalyzes this reaction binds a Ni2+ instead of Fe2+, it catalyzes a different reaction (EC 1.13.11.53, acireductone dioxygenase (Ni2+-requiring)), forming a shunt of the methionine salvage pathway (see 3-methylthiopropanoate biosynthesis) [PMID 7852397, 9880484, 11371200]. While the purpose of this shunt is yet unknown, it has been suggested that it may provide a mechanism for regulating L-methionine levels in vivo [PMID 11371200]. In some organisms, such as Klebsiella oxytoca, the reactions catalyzed by EC 5.3.2.5, 2,3-diketo-5-methylthiopentyl-1-phosphate enolase (MtnW) and EC 3.1.3.87, 2-hydroxy-3-keto-5-methylthiopentenyl-1-phosphate phosphatase (MtnX) are catalyzed by a single enzyme, EC 3.1.3.77, acireductone synthase (MtnC).

Reaction steps:
[S-adenosyl-L-methionine biosynthesis]
1. ATP + L-methionine + H2O => S-adenosyl-L-methionine + phosphate + diphosphate (EC 2.5.1.6; S-ADENMETSYN-RXN)
   enzyme: methionine adenosyltransferase, encoded by Cz15g18200, Cz05g24030
[spermidine biosynthesis I]
2. S-adenosyl-L-methionine + H+ => S-adenosyl 3-(methylsulfanyl)propylamine + CO2 (EC 4.1.1.50; SAMDECARB-RXN)
   enzyme: S-adenosylmethionine decarboxylase, encoded by Cz01g04210, Cz01g04200
3. putrescine + S-adenosyl 3-(methylsulfanyl)propylamine => H+ + spermidine + S-methyl-5'-thioadenosine (EC 2.5.1.16; SPERMIDINESYN-RXN)
   enzyme: spermidine synthase, encoded by Cz06g13210
[S-methyl-5'-thioadenosine degradation I]
4. S-methyl-5'-thioadenosine + H2O => 5-(methylsulfanyl)-D-ribose + adenine (EC 3.2.2.9, 3.2.2.16; METHYLTHIOADENOSINE-NUCLEOSIDASE-RXN)
   no enzyme is linked to this step in the database
5. ATP + 5-(methylsulfanyl)-D-ribose => H+ + ADP + S-methyl-5-thio-α-D-ribose 1-phosphate (EC 2.7.1.100; 5-METHYLTHIORIBOSE-KINASE-RXN)
   enzyme: MTR kinase, encoded by Cz10g03140, Cz04g06040

Genes (7): Cz15g18200, Cz05g24030, Cz01g04210, Cz01g04200, Cz06g13210, Cz10g03140, Cz04g06040
